A KEGG organism pathway
Organism: Salimicrobium jeotgali (Prokaryotes > Bacteria > Bacilli > Salimicrobium)
Projected from a reference pathway through KEGG orthologs, so not all of it need apply to this organism.

Genes
  AAV35_006260: endonuclease III [K10773; EC 3.2.2.-, 4.2.99.18]
  AAV35_006360: uracil-DNA glycosylase [K03648; EC 3.2.2.27]
  AAV35_009995: A/G-specific adenine glycosylase [K03575; EC 3.2.2.31]
  AAV35_008135: 3-methyladenine DNA glycosylase [K03652; EC 3.2.2.21]
  AAV35_004715: DNA-formamidopyrimidine glycosylase [K10563; EC 3.2.2.23, 4.2.99.18]
  AAV35_000075: hypothetical protein [K05522; EC 3.2.2.-, 4.2.99.18]
  AAV35_010180: DNA-3-methyladenine glycosylase [K01247; EC 3.2.2.21]
  AAV35_011985: uracil-DNA glycosylase [K21929; EC 3.2.2.27]
  AAV35_005520: deoxyribonuclease IV [K01151; EC 3.1.21.2]
  AAV35_004710: DNA polymerase I [K02335; EC 2.7.7.7]
  AAV35_005145: single-stranded-DNA-specific exonuclease RecJ [K07462; EC 3.1.-.-]
  ligA (AAV35_010630): DNA ligase (NAD(+)) LigA [K01972; EC 6.5.1.2]

The pathway described above: Base excision repair - Salimicrobium jeotgali
KEGG pathway sje03410
Class: Genetic Information Processing > Replication and repair
